One subsystem of EMBL GEMs Prochlorococcus marinus str MIT 9312, a genome-scale metabolic model of Prochlorococcus marinus str MIT 9312: 11 reactions and 9 genes.
The model file names no subsystems; reactions are grouped by the subsystem or pathway that their identifiers have in BiGG, VMH, KEGG or MetaCyc, so a group may be only a fragment of its pathway.

- Sedoheptulose 1,7-bisphosphate ⇌ Dihydroxyacetone phosphate + D-Erythrose 4-phosphate in the cytosol. Sedoheptulose 1,7-bisphosphate D-glyceraldehyde-3-phosphate-lyase (EC 4.1.2.13), encoded by WP_011376344.1.
- Glyceraldehyde 3-phosphate + Sedoheptulose 7-phosphate ⇌ D-Erythrose 4-phosphate + D-Fructose 6-phosphate in the cytosol. Transaldolase (EC 2.2.1.2), encoded by WP_011376078.1.
- D-Erythrose 4-phosphate + D-Xylulose 5-phosphate ⇌ D-Fructose 6-phosphate + Glyceraldehyde 3-phosphate in the cytosol. Transketolase (EC 2.2.1.1), encoded by WP_011377245.1.
- Alpha-D-Ribose 5-phosphate + D-Xylulose 5-phosphate ⇌ Glyceraldehyde 3-phosphate + Sedoheptulose 7-phosphate in the cytosol. Transketolase (EC 2.2.1.1), encoded by WP_011377245.1.
- NADP+ + Beta D glucose 6 phosphate → 6-phospho-D-glucono-1,5-lactone + H+ + NADPH in the cytosol. Beta-D-Glucose-6-phosphate NADP+ 1-oxoreductase (EC 1.1.1.49), encoded by WP_011376635.1.
- D-Glucose 6-phosphate + NADP+ ⇌ 6-phospho-D-glucono-1,5-lactone + H+ + NADPH in the cytosol. Glucose 6-phosphate dehydrogenase (EC 1.1.1.49), encoded by WP_011376635.1.
- 6-phospho-D-glucono-1,5-lactone + H2O → 6-Phospho-D-gluconate + H+ in the cytosol. 6-phosphogluconolactonase (EC 3.1.1.31), encoded by WP_011376334.1.
- 6-Phospho-D-gluconate + NADP+ → CO2 + NADPH + D-Ribulose 5-phosphate in the cytosol. Phosphogluconate dehydrogenase (EC 1.1.1.44), encoded by WP_011376333.1.
- D-Ribulose 5-phosphate ⇌ D-Xylulose 5-phosphate in the cytosol. Ribulose 5-phosphate 3-epimerase (EC 5.1.3.1), encoded by WP_011376329.1.
- Alpha-D-Ribose 5-phosphate ⇌ D-Ribulose 5-phosphate in the cytosol. Ribose-5-phosphate isomerase (EC 5.3.1.6), encoded by WP_036924063.1.
- H2O + Sedoheptulose 1,7-bisphosphate → Phosphate + Sedoheptulose 7-phosphate in the cytosol. Sedoheptulose-bisphosphatase (EC 3.1.3.37), encoded by WP_025926367.1.

Genes: WP_011376344.1, WP_011376635.1, WP_011376333.1, WP_011376334.1, WP_011376329.1, WP_036924063.1, WP_025926367.1, WP_011376078.1, WP_011377245.1

Subsystem: Pentose phosphate pathway